Pathway: Lysine biosynthesis - Thermothelomyces thermophilus
KEGG pathway mtm00300
Organism: Thermothelomyces thermophilus (Eukaryotes > Fungi > Ascomycetes > Sordariomycetes)
Genes are placed on KEGG's reference pathway by orthology. The organism may not use every step.
Class: Metabolism > Amino acid metabolism

## Lysine biosynthesis, AAA pathway, 2-oxoglutarate => 2-aminoadipate => lysine (module M00030, complete in this genome)
1. 2-Oxoglutarate + Acetyl-CoA => (R)-2-Hydroxybutane-1,2,4-tricarboxylate. Acetyl-CoA + H2O + 2-Oxoglutarate <=> (R)-2-Hydroxybutane-1,2,4-tricarboxylate + CoA (R00271, EC 2.3.3.14). Catalysed by homocitrate synthase: MYCTH_2307131.
2. (R)-2-Hydroxybutane-1,2,4-tricarboxylate <=> (Z)-But-1-ene-1,2,4-tricarboxylate. (R)-2-Hydroxybutane-1,2,4-tricarboxylate <=> (Z)-But-1-ene-1,2,4-tricarboxylate + H2O (R03444, EC 4.2.1.-). Catalysed by homoaconitase: MYCTH_2302623.
3. (Z)-But-1-ene-1,2,4-tricarboxylate <=> Homoisocitrate. Homoisocitrate <=> (Z)-But-1-ene-1,2,4-tricarboxylate + H2O (R04371, EC 4.2.1.36). Catalysed by homoaconitate hydratase: MYCTH_2301648.
4. Homoisocitrate <=> 2-Oxoadipate. Homoisocitrate + NAD+ <=> 2-Oxoadipate + CO2 + NADH + H+ (R01934, EC 1.1.1.87). Catalysed by homoisocitrate dehydrogenase: MYCTH_2295290.
5. 2-Oxoadipate <=> L-2-Aminoadipate. L-2-Aminoadipate + 2-Oxoglutarate <=> 2-Oxoadipate + L-Glutamate (R01939, EC 2.6.1.39). Catalysed by aromatic amino acid aminotransferase I / 2-aminoadipate transaminase: MYCTH_2294749.
6. L-2-Aminoadipate => L-2-Aminoadipate adenylate. L-2-Aminoadipate + ATP <=> L-2-Aminoadipate adenylate + Diphosphate (R03098, EC 1.2.1.95). Catalysed by L-2-aminoadipate reductase: MYCTH_2295392.
7. L-2-Aminoadipate adenylate => alpha-Aminoadipoyl-S-acyl enzyme. L-2-Aminoadipate adenylate + Holo-Lys2 <=> alpha-Aminoadipoyl-S-acyl enzyme + AMP (R04863, EC 1.2.1.95). Catalysed by L-2-aminoadipate reductase: MYCTH_2295392.
8. alpha-Aminoadipoyl-S-acyl enzyme => L-2-Aminoadipate 6-semialdehyde. alpha-Aminoadipoyl-S-acyl enzyme + NADPH + H+ <=> L-2-Aminoadipate 6-semialdehyde + Holo-Lys2 + NADP+ (R04390, EC 1.2.1.95). Catalysed by L-2-aminoadipate reductase: MYCTH_2295392.
9. L-2-Aminoadipate 6-semialdehyde <=> N6-(L-1,3-Dicarboxypropyl)-L-lysine. N6-(L-1,3-Dicarboxypropyl)-L-lysine + NADP+ + H2O <=> L-Glutamate + L-2-Aminoadipate 6-semialdehyde + NADPH + H+ (R02315, EC 1.5.1.10). Catalysed by saccharopine dehydrogenase (NADP+, L-glutamate forming): MYCTH_2300877.
10. N6-(L-1,3-Dicarboxypropyl)-L-lysine <=> L-Lysine. N6-(L-1,3-Dicarboxypropyl)-L-lysine + NAD+ + H2O <=> L-Lysine + 2-Oxoglutarate + NADH + H+ (R00715, EC 1.5.1.7). Catalysed by saccharopine dehydrogenase (NAD+, L-lysine forming): MYCTH_2088454.

## Further reactions
* L-Aspartate => 4-Phospho-L-aspartate. ATP + L-Aspartate <=> ADP + 4-Phospho-L-aspartate (R00480, EC 2.7.2.4). Catalysed by aspartate kinase: MYCTH_2302102.
* 4-Phospho-L-aspartate => L-Aspartate 4-semialdehyde. L-Aspartate 4-semialdehyde + Orthophosphate + NADP+ <=> 4-Phospho-L-aspartate + NADPH + H+ (R02291, EC 1.2.1.11). Catalysed by aspartate-semialdehyde dehydrogenase: MYCTH_2297460.
* L-Homoserine <=> L-Aspartate 4-semialdehyde. L-Homoserine + NAD+ <=> L-Aspartate 4-semialdehyde + NADH + H+ (R01773, EC 1.1.1.3). Catalysed by homoserine dehydrogenase: MYCTH_2306475.
* L-Homoserine <=> L-Aspartate 4-semialdehyde. L-Homoserine + NADP+ <=> L-Aspartate 4-semialdehyde + NADPH + H+ (R01775, EC 1.1.1.3). Catalysed by homoserine dehydrogenase: MYCTH_2306475.

## Compounds on the reference map, across all species
Acetyl-CoA; 2-Oxoglutarate; L-Lysine; L-Aspartate; L-Homoserine; 2-Oxoadipate; L-Aspartate 4-semialdehyde; N6-(L-1,3-Dicarboxypropyl)-L-lysine; LL-2,6-Diaminoheptanedioate; meso-2,6-Diaminoheptanedioate; L-2-Aminoadipate; (R)-2-Hydroxybutane-1,2,4-tricarboxylate; 4-Phospho-L-aspartate; L-2-Amino-6-oxoheptanedioate; 2,3,4,5-Tetrahydrodipicolinate; (Z)-But-1-ene-1,2,4-tricarboxylate; L-2-Aminoadipate 6-semialdehyde; N6-Acetyl-LL-2,6-diaminoheptanedioate; N-Succinyl-LL-2,6-diaminoheptanedioate; N-Succinyl-2-L-amino-6-oxoheptanedioate; UDP-N-acetylmuramoyl-L-alanyl-gamma-D-glutamyl-meso-2,6-diaminopimelate; UDP-N-acetylmuramoyl-L-alanyl-D-glutamyl-6-carboxy-L-lysyl-D-alanyl-D-alanine; alpha-Aminoadipoyl-S-acyl enzyme; N-Acetyl-L-2-amino-6-oxopimelate; L-2-Aminoadipate adenylate; Homoisocitrate; L-Pyrrolysine; LysW-gamma-L-alpha-aminoadipate; LysW-gamma-L-alpha-aminoadipyl 6-phosphate; LysW-gamma-L-alpha-aminoadipate 6-semialdehyde; LysW-gamma-L-lysine; (2S,4S)-4-Hydroxy-2,3,4,5-tetrahydrodipicolinate; (2R,3R)-3-Methylornithine; (2R,3R)-3-Methylornithinyl-N6-lysine; (2R,3R)-3-Methylglutamyl-5-semialdehyde-N6-lysine

## Modules complete in this genome
* Lysine biosynthesis, AAA pathway, 2-oxoglutarate => 2-aminoadipate => lysine (M00030)
* Lysine biosynthesis, 2-oxoglutarate => 2-oxoadipate (M00433)

## Related pathways
* Glycolysis / Gluconeogenesis; Citrate cycle (TCA cycle); Alanine, aspartate and glutamate metabolism; Glycine, serine and threonine metabolism; Lysine degradation; Pyruvate metabolism
